UDP-N-acetyl-alpha-D-glucosamine biosynthesis in Helicocarpus griseus UAMH5409

Class: Nucleotide-sugar biosynthesis. Proteins placed by automatic annotation (unreviewed entries).

Sub-pathway: N-acetyl-alpha-D-glucosamine 1-phosphate from alpha-D-glucosamine 6-phosphate (route I)
Step 1 of 2: glucosamine-phosphate N-acetyltransferase (EC 2.3.1.4). Genes: AJ79_02960 (A0A2B7Y0A9)
  D-glucosamine 6-phosphate + acetyl-CoA = N-acetyl-D-glucosamine 6-phosphate + CoA + H(+) [RHEA:10292]
Step 2 of 2: phosphoacetylglucosamine mutase (EC 5.4.2.3). Genes: AJ79_06493 (A0A2B7X4I2)
  N-acetyl-alpha-D-glucosamine 1-phosphate = N-acetyl-D-glucosamine 6-phosphate [RHEA:23804]

Sub-pathway: alpha-D-glucosamine 6-phosphate from D-fructose 6-phosphate
Step 1 of 1: glutamine--fructose-6-phosphate transaminase (isomerizing) (EC 2.6.1.16). Genes: AJ79_04925 (A0A2B7XQS4), AJ79_00156 (A0A2B7YCI3)
  D-fructose 6-phosphate + L-glutamine = D-glucosamine 6-phosphate + L-glutamate [RHEA:13237]

Not placed at a step:
Other members. Genes: AJ79_05287 (A0A2B7XNF9), AJ79_01030 (A0A2B7Y9S2)
